Pathway: ABC transporters - Corynebacterium ihumii
KEGG pathway cihu02010
Organism: Corynebacterium ihumii (Prokaryotes > Bacteria > Actinomycetota > Corynebacterium)
Genes are placed on KEGG's reference pathway by orthology. The organism may not use every step.
Class: Environmental Information Processing > Membrane transport

The ATP-binding cassette (ABC) transporters form one of the largest known protein families, and are widespread in bacteria, archaea, and eukaryotes. They couple ATP hydrolysis to active transport of a wide variety of substrates such as ions, sugars, lipids, sterols, peptides, proteins, and drugs. The structure of a prokaryotic ABC transporter usually consists of three components; typically two integral membrane proteins each having six transmembrane segments, two peripheral proteins that bind and hydrolyze ATP, and a periplasmic (or lipoprotein) substrate-binding protein. Many of the genes for the three components form operons as in fact observed in many bacterial and archaeal genomes. On the other hand, in a typical eukaryotic ABC transporter, the membrane spanning protein and the ATP-binding protein are fused, forming a multi-domain protein with the membrane-spanning domain (MSD) and the nucleotide-binding domain (NBD).

Interactions and regulation (reference wiring, genes placed by orthology):
- Key: -> activation, -| inhibition, => induced expression, =| repressed expression, --- binding, -+- dissociation, ..> indirect effect, -/- lost interaction, ... state change.
- Orthophosphate is linked to the complex of pstB3 + pstA + pstC + pstS1/pstS2 (relation type not given)
- Lipopolysaccharide is linked to the complex of tagH + tagG1 (relation type not given)
- Teichoic acid is linked to tagG2 (relation type not given)
- Hemine is linked to the complex of ytrE3 + CIHUM_10590 [hrtB] (relation type not given)
- Fe3+ is linked to the complex of potA1/potA2 + phnV/CIHUM_02375 [afuB] + futA1/fbpA3 (relation type not given)
- D-Methionine is linked to the complex of metN2 + metP + metQ1/metQ2 (relation type not given)
- Oligopeptide is linked to oppF (relation type not given)
- Manganese is linked to the complex of yusV1 + mntB + CIHUM_01680 [mntC] (relation type not given)
- Coelichelin/Fe-enterobactin is linked to the complex of yfmC + yfiZ + yusV2 + fepG (relation type not given)
- Biotin is linked to the complex of bioN + bioM + bioY (relation type not given)
- Biotin is linked to the complex of ecfT/CIHUM_04510 [ecfT] + bioY (relation type not given)
- sn-Glycerol 3-phosphate is linked to the complex of sugC + araQ + ugpA + ugpB (relation type not given)

Genes:
- futA1 (CIHUM_02370): Iron uptake protein A1 precursor [K02012]
- fbpA3 (CIHUM_05030): Fe(3+)-binding periplasmic protein precursor [K02012]
- CIHUM_02375: molybdate ABC transporter permease protein [K02011]
- phnV (CIHUM_05035): Putative 2-aminoethylphosphonate transport system permease protein PhnV [K02011]
- potA1 (CIHUM_02365): Spermidine/putrescine import ATP-binding protein PotA [K02010; EC 7.2.2.7]
- potA2 (CIHUM_05040): Spermidine/putrescine import ATP-binding protein PotA [K02010; EC 7.2.2.7]
- ugpB (CIHUM_10265): sn-glycerol-3-phosphate-binding periplasmic protein UgpB precursor [K05813]
- ugpA (CIHUM_10275): sn-glycerol-3-phosphate transport system permease protein UgpA [K05814]
- araQ (CIHUM_10270): L-arabinose transport system permease protein AraQ [K05815]
- sugC (CIHUM_10260): Trehalose import ATP-binding protein SugC [K05816; EC 7.6.2.10]
- pstS1 (CIHUM_09150): Phosphate-binding protein PstS 3 precursor [K02040]
- pstS2 (CIHUM_09920): Phosphate-binding protein PstS precursor [K02040]
- pstC (CIHUM_09145): Phosphate transport system permease protein PstC [K02037]
- pstA (CIHUM_09140): Phosphate transport system permease protein PstA [K02038]
- pstB3 (CIHUM_09135): Phosphate import ATP-binding protein PstB 3 [K02036; EC 7.3.2.1]
- metQ1 (CIHUM_02325): D-methionine-binding lipoprotein MetQ precursor [K02073]
- metQ2 (CIHUM_02330): D-methionine-binding lipoprotein MetQ precursor [K02073]
- metP (CIHUM_02315): Methionine import system permease protein MetP [K02072]
- metN2 (CIHUM_02320): Methionine import ATP-binding protein MetN 2 [K02071]
- oppF (CIHUM_04295): Oligopeptide transport ATP-binding protein OppF [K10823]
- yfmC (CIHUM_10150): Fe(3+)-citrate-binding protein YfmC precursor [K25286]
- yfiZ (CIHUM_10165): putative siderophore transport system permease protein YfiZ precursor [K23186]
- fepG (CIHUM_10160): Ferric enterobactin transport system permease protein FepG [K23187]
- yusV2 (CIHUM_10155): putative siderophore transport system ATP-binding protein YusV [K23188; EC 7.2.2.17, 7.2.2.-]
- CIHUM_01680: putative periplasmic iron-binding protein precursor [K11601]
- mntB (CIHUM_01670): Manganese transport system membrane protein MntB [K11602]
- yusV1 (CIHUM_01675): putative siderophore transport system ATP-binding protein YusV [K11603; EC 7.2.2.5]
- bioY (CIHUM_06715): Biotin transporter BioY [K03523]
- bioN (CIHUM_06725): Energy-coupling factor transporter transmembrane protein BioN [K16783]
- bioM (CIHUM_06720): Biotin transport ATP-binding protein BioM [K16784; EC 7.6.2.-]
- ecfT (CIHUM_04285): Energy-coupling factor transporter transmembrane protein EcfT [K16785]
- CIHUM_04510: hypothetical protein [K16785]
- tagG1 (CIHUM_00460): Teichoic acid translocation permease protein TagG [K09690]
- tagH (CIHUM_00455): Teichoic acids export ATP-binding protein TagH [K09691; EC 7.5.2.14]
- tagG2 (CIHUM_07995): Teichoic acid translocation permease protein TagG [K09692]
- CIHUM_10590: FtsX-like permease family protein [K09813]
- ytrE3 (CIHUM_10585): ABC transporter ATP-binding protein YtrE [K09814; EC 7.6.2.-]
- CIHUM_01620: hypothetical protein [K20491]
- yxlF1 (CIHUM_01615): putative ABC transporter ATP-binding protein YxlF [K20490]
- ftsX (CIHUM_03135): Cell division protein FtsX [K09811]
- ftsE (CIHUM_03130): Cell division ATP-binding protein FtsE [K09812]
- CIHUM_09900: putative ABC transporter ATP-binding protein [K18887]
- CIHUM_09905: putative ABC transporter ATP-binding protein [K18888]
- yjjK (CIHUM_08400): putative ABC transporter ATP-binding protein YjjK [K18230]
